Organism: Exophiala dermatitidis NIH/UT8656. Proteins placed by automatic annotation (unreviewed entries).

Other members. Genes: HMPREF1120_06751 (H6C2H0)

Pathway: iron-sulfur cluster biosynthesis (cofactor biosynthesis) in Exophiala dermatitidis NIH/UT8656.
